Heme O biosynthesis in Streptomyces noursei

Class: Porphyrin-containing compound metabolism. Proteins placed by automatic annotation (unreviewed entries).

Sub-pathway: heme O from protoheme
Step 1 of 1: heme o synthase (EC 2.5.1.141). Genes: ctaB (AOB60_14375, A0A2N8PQF1)
  heme b + (2E,6E)-farnesyl diphosphate + H2O = Fe(II)-heme o + diphosphate [RHEA:28070]
